Ether lipid biosynthesis in Ficedula albicollis

Class: Glycerolipid metabolism. Proteins placed by automatic annotation (unreviewed entries).

Member: alkylglycerone-phosphate synthase (EC 2.5.1.26). Genes: AGPS (A0A803VX97)
  a long chain fatty alcohol + a 1-acylglycerone 3-phosphate = a 1-O-alkylglycerone 3-phosphate + a long-chain fatty acid + H(+) [RHEA:36171]
Member: alkylglycerone-phosphate synthase (EC 2.5.1.26). Genes: AGPS (U3JKU1)
  a long chain fatty alcohol + a 1-acylglycerone 3-phosphate = a 1-O-alkylglycerone 3-phosphate + a long-chain fatty acid + H(+) [RHEA:36171]
  1-hexadecanoylglycerone 3-phosphate + hexadecan-1-ol = 1-O-hexadecylglycerone 3-phosphate + hexadecanoate + H(+) [RHEA:40659]
  1-hexadecanoylglycerone 3-phosphate + a long-chain fatty acid = a 1-acylglycerone 3-phosphate + hexadecanoate [RHEA:40727]
Member: alkylglycerone-phosphate synthase (EC 2.5.1.26). Genes: AGPS (A0A803WAG9)
  a long chain fatty alcohol + a 1-acylglycerone 3-phosphate = a 1-O-alkylglycerone 3-phosphate + a long-chain fatty acid + H(+) [RHEA:36171]
  1-hexadecanoylglycerone 3-phosphate + a long-chain fatty acid = a 1-acylglycerone 3-phosphate + hexadecanoate [RHEA:40727]
  1-hexadecanoylglycerone 3-phosphate + hexadecan-1-ol = 1-O-hexadecylglycerone 3-phosphate + hexadecanoate + H(+) [RHEA:40659]
